EMBL GEMs Pelagibacterium luteolum CGMCC 1 10267: Xylan Metabolism
Organism: Pelagibacterium luteolum CGMCC 1 10267
4 reactions and 1 gene.
The model file names no subsystems; reactions are grouped by the subsystem or pathway that their identifiers have in BiGG, VMH, KEGG or MetaCyc, so a group may be only a fragment of its pathway.

reaction | equation | compartment | EC | gene rule | PMID
GLCURS1: Alpha-glucuronidase, de-branching xylan | H2O + Xylan (4 backbone units, 1 glcur side chain) ⇌ D-Glucuronate + Xylotetraose | cytosol | - | - | -
XYLOS1: Exo-xylosidase | 3 H2O + Xylotetraose ⇌ 4 D-Xylose | cytosol | - | WP_090599265.1 | -
XYLOS2: Exo-xylosidase | 2 H2O + Xylotriose ⇌ 3 D-Xylose | cytosol | - | WP_090599265.1 | -
XYLOS3: Exo-xylosidase | H2O + Xylobiose ⇌ 2 D-Xylose | cytosol | - | WP_090599265.1 | -